Metabolic network bigg_Recon3D of Homo sapiens (Human): one group of reactions.

- Excretion of Dodecanedioyl Carnitine (C12DCe): (4S)-4-[(11-Carboxyundecanoyl)oxy]-4-(trimethylammonio)butanoate [cytoplasm] => (4S)-4-[(11-Carboxyundecanoyl)oxy]-4-(trimethylammonio)butanoate [extracellular region]
- Transport of Dodecanedioyl Carnitine into Cytosol (FAOXC12DCTc): (4S)-4-[(11-Carboxyundecanoyl)oxy]-4-(trimethylammonio)butanoate [peroxisome] <=> (4S)-4-[(11-Carboxyundecanoyl)oxy]-4-(trimethylammonio)butanoate [cytoplasm]. Genes: SLC25A20
- Assumed Passive Diffusion into Extracellular Space (C13856te): 2-(5Z,8Z,11Z,14Z-eicosatetraenoyl)-glycerol [extracellular region] <=> 2-(5Z,8Z,11Z,14Z-eicosatetraenoyl)-glycerol [cytoplasm]
- Transport of 3-Hydroxytetradecenoyl Coenzyme A from Mitochondria into Cytosol (C141ACBP): 3-Hydroxy Tetradecenoyl-7 Coenzyme A [cytoplasm] <=> 3-Hydroxy Tetradecenoyl-7 Coenzyme A [mitochondrion]. Genes: DBI
- Excretion of 3-Hydroxy Tetradecenoyl-7-Carnitine (C141OHe): 3-Hydroxy Tetradecenoyl-7-Carnitine [cytoplasm] => 3-Hydroxy Tetradecenoyl-7-Carnitine [extracellular region]
- Transport of 3-Hydroxytetradeca Dienoyl Coenzyme A from Mitochondria into Cytosol (C142ACBP): 3-Hydroxy Trans5,8Tetradecadienoyl Coenzyme A [cytoplasm] <=> 3-Hydroxy Trans5,8Tetradecadienoyl Coenzyme A [mitochondrion]. Genes: DBI
- Excretion of 3-Hydroxy Trans5,8Tetradecadienoyl Carnitine (C142OHe): 3-Hydroxy Trans5,8Tetradecadienoyl Carnitine [cytoplasm] => 3-Hydroxy Trans5,8Tetradecadienoyl Carnitine [extracellular region]
- Transport of 5, 6-EET, Active Transport (C14768ATP): ATP [cytoplasm] + 5,6-epoxy-(8Z,11Z,14Z)-eicosatrienoate [cytoplasm] + H2O [cytoplasm] => ADP [cytoplasm] + H(+) [cytoplasm] + 5,6-epoxy-(8Z,11Z,14Z)-eicosatrienoate [extracellular region] + phosphate [cytoplasm]
- Transport of 5, 6-EET, Diffusion (C14768td): 5,6-epoxy-(8Z,11Z,14Z)-eicosatrienoate [extracellular region] <=> 5,6-epoxy-(8Z,11Z,14Z)-eicosatrienoate [cytoplasm]
- Transport of 8, 9-EET, Diffusion (C14769td1): 8,9-epoxy-(5Z,11Z,14Z)-eicosatrienoate [extracellular region] <=> 8,9-epoxy-(5Z,11Z,14Z)-eicosatrienoate [cytoplasm]
- Transport of 8, 9-EET, Active Transport (C14769td2): ATP [cytoplasm] + 8,9-epoxy-(5Z,11Z,14Z)-eicosatrienoate [cytoplasm] + H2O [cytoplasm] => ADP [cytoplasm] + H(+) [cytoplasm] + 8,9-epoxy-(5Z,11Z,14Z)-eicosatrienoate [extracellular region] + phosphate [cytoplasm]
- Transport of 11, 12-EET, FATP (C14770ATP): (11S,12R)-epoxy-(5Z,8Z,14Z)-eicosatrienoate [cytoplasm] + ATP [cytoplasm] + H2O [cytoplasm] => ADP [cytoplasm] + (11S,12R)-epoxy-(5Z,8Z,14Z)-eicosatrienoate [extracellular region] + H(+) [cytoplasm] + phosphate [cytoplasm]
- Transport of 11, 12-EET, Diffusion (C14770UPKt): (11S,12R)-epoxy-(5Z,8Z,14Z)-eicosatrienoate [extracellular region] => (11S,12R)-epoxy-(5Z,8Z,14Z)-eicosatrienoate [cytoplasm]
- Transport of 14, 15-EET, Active Transport (C14771ATP): ATP [cytoplasm] + 14,15-epoxy-(5Z,8Z,11Z)-eicosatrienoate [cytoplasm] + H2O [cytoplasm] => ADP [cytoplasm] + H(+) [cytoplasm] + 14,15-epoxy-(5Z,8Z,11Z)-eicosatrienoate [extracellular region] + phosphate [cytoplasm]
- Transport of 14, 15-EET, Diffusion (C14771UPKt): 14,15-epoxy-(5Z,8Z,11Z)-eicosatrienoate [extracellular region] => 14,15-epoxy-(5Z,8Z,11Z)-eicosatrienoate [cytoplasm]
- Transport of 9 (10)-Epome, Active Transport (C14825ATP): (9R,10S)-9(10)-EpOME [cytoplasm] + ATP [cytoplasm] + H2O [cytoplasm] => (9R,10S)-9(10)-EpOME [extracellular region] + ADP [cytoplasm] + H(+) [cytoplasm] + phosphate [cytoplasm]
- Transport of 9 (10)-Epome, Diffusion (C14825td): (9R,10S)-9(10)-EpOME [extracellular region] <=> (9R,10S)-9(10)-EpOME [cytoplasm]
- Transport of 12 (13)-Epome, FATP (C14826ATP): ATP [cytoplasm] + (12R,13S)-epoxy-(9Z)-octadecenoate [cytoplasm] + H2O [cytoplasm] => ADP [cytoplasm] + (12R,13S)-epoxy-(9Z)-octadecenoate [extracellular region] + H(+) [cytoplasm] + phosphate [cytoplasm]
- Transport of 12 (13)-Epome, Diffusion (C14826td): (12R,13S)-epoxy-(9Z)-octadecenoate [extracellular region] <=> (12R,13S)-epoxy-(9Z)-octadecenoate [cytoplasm]
- Transport of 3-Hydroxy Trans7, 10-Hexadecadienoylcoa from Mitochondria into Cytosol (C162ACBP): 3-Hydroxy Trans7,10-Hexadecadienoyl Coenzyme A [cytoplasm] <=> 3-Hydroxy Trans7,10-Hexadecadienoyl Coenzyme A [mitochondrion]. Genes: DBI
- Excretion of 3-Hydroxy Trans7,10-Hexadecadienoyl Carnitine (C162OHe): 3-Hydroxy Trans7,10-Hexadecadienoyl Carnitine [cytoplasm] => 3-Hydroxy Trans7,10-Hexadecadienoyl Carnitine [extracellular region]
- Transport of Hexadecanedioic Acid Mono-L-Carnitine Ester into Extra Cellular Space (C16DCe): O-(15-carboxypentadecanoyl)carnitine [cytoplasm] => O-(15-carboxypentadecanoyl)carnitine [extracellular region]
- Transport of Malonyl Carnitine into Extra Cellular Space (C3DCe): O-malonyl-D-carnitine [cytoplasm] => O-malonyl-D-carnitine [extracellular region]
- Transport of Glutaryl Carnitine into the Extra Cellular Fluid (C5DCe): Glutarylcarnitine [cytoplasm] => Glutarylcarnitine [extracellular region]
- Transport of Hexanoyl Carnitine into the Extra Cellular Fluid (C6CRNe): O-hexanoyl-(R)-carnitine [cytoplasm] => O-hexanoyl-(R)-carnitine [extracellular region]
- Transport of Hexanoylcarnitine into Cytosol (C6CRNtcx): O-hexanoyl-(R)-carnitine [peroxisome] <=> O-hexanoyl-(R)-carnitine [cytoplasm]. Genes: SLC25A20
- Transport of Octenoyl Carnitine into the Extra Cellular Space (C81CRNe): (4S)-4-[(2E)-2-Octenoyloxy]-4-(trimethylammonio)butanoate [cytoplasm] => (4S)-4-[(2E)-2-Octenoyloxy]-4-(trimethylammonio)butanoate [extracellular region]
- Glucuronidated bile acid excretion (CA-24G) (CA24Gte): Cholic acid-24glucuronide, CA-24G [cytoplasm] + ATP [cytoplasm] + H2O [cytoplasm] => Cholic acid-24glucuronide, CA-24G [extracellular region] + ADP [cytoplasm] + H(+) [cytoplasm] + phosphate [cytoplasm]. Genes: ABCC2 or ABCG2 or ABCC3
- Glucuronidated Compound Transport (CA-24G) (CA24Gtr): Cholic acid-24glucuronide, CA-24G [endoplasmic reticulum] <=> Cholic acid-24glucuronide, CA-24G [cytoplasm]
- Cholic acid 3-sulfate ABC bile acid transporter (CA3Sabc): Cholic acid 3-sulfate [cytoplasm] + ATP [cytoplasm] + H2O [cytoplasm] => Cholic acid 3-sulfate [extracellular region] + ADP [cytoplasm] + H(+) [cytoplasm] + phosphate [cytoplasm]. Genes: ABCC2 or ABCG2 or ABCC3 or ABCC4
- Cholic acid 3-sulfate transport via bicarbonate countertransport (CA3St): Cholic acid 3-sulfate [extracellular region] + hydrogencarbonate [cytoplasm] <=> Cholic acid 3-sulfate [cytoplasm] + hydrogencarbonate [extracellular region]. Genes: SLCO1B3 or SLCO1B1
- Transport of 3-Ureidopropionate (CALAtr): 3-(carbamoylamino)propanoate [extracellular region] <=> 3-(carbamoylamino)propanoate [cytoplasm]
- Release of S-carboxy ibuprofen glucuronide into hepatic vein (CARBIBUP_SGLUthv): S-carboxy ibuprofen glucuronide [extracellular region] <=> S-carboxy ibuprofen glucuronide [cytoplasm]
- CARIBUPGLU Sitr (CARIBUPGLU_Sitr): S-carboxy ibuprofen glucuronide [endoplasmic reticulum] <=> S-carboxy ibuprofen glucuronide [cytoplasm]
- Release of R-carboxy ibuprofen into hepatic vein (CARIBUP_Rthv): R-carboxy ibuprofen [extracellular region] <=> R-carboxy ibuprofen [cytoplasm]
- Release of S-carboxy ibuprofen into hepatic vein (CARIBUP_Sthv): carboxyibuprofen [extracellular region] <=> carboxyibuprofen [cytoplasm]
- CARIBUP Sitr (CARIBUP_Sitr): carboxyibuprofen [endoplasmic reticulum] <=> carboxyibuprofen [cytoplasm]
- Tetradecanoyl-l-carnitine:carnitine antiport (Cytosol to mitochondira) (CARN140t_m/HMR_2609): (R)-carnitine [cytoplasm] + O-tetradecanoyl-(R)-carnitine [mitochondrion] <=> (R)-carnitine [mitochondrion] + O-tetradecanoyl-(R)-carnitine [cytoplasm]. Genes: SLC25A29 or SLC22A1 or SLC25A20 or SLC22A4 or SLC22A9
- HMR 2817 (HMR_2817): O-octadecanoyl-(R)-carnitine [endoplasmic reticulum] + (R)-carnitine [cytoplasm] <=> O-octadecanoyl-(R)-carnitine [cytoplasm] + (R)-carnitine [endoplasmic reticulum]. Genes: SLC22A5
- Octadecanoyl-l-carnitine:carnitine antiport (Cytosol to mitochondira) (CARN180t_m): O-octadecanoyl-(R)-carnitine [cytoplasm] + (R)-carnitine [mitochondrion] <=> O-octadecanoyl-(R)-carnitine [mitochondrion] + (R)-carnitine [cytoplasm]. Genes: SLC25A29 or SLC22A1 or SLC25A20 or SLC22A4 or SLC22A9
- HMR 2821 (HMR_2821): (R)-carnitine [endoplasmic reticulum] + Octadecenoyl carnitine [cytoplasm] <=> (R)-carnitine [cytoplasm] + Octadecenoyl carnitine [endoplasmic reticulum]. Genes: SLC22A5
- (9Z)-octadecenoyl-l-carnitine:carnitine antiport (Cytosol to mitochondira) (CARN1819Zt_m): (R)-carnitine [cytoplasm] + Octadecenoyl carnitine [mitochondrion] <=> (R)-carnitine [mitochondrion] + Octadecenoyl carnitine [cytoplasm]. Genes: SLC25A20
- HMR 2884 (HMR_2884): (R)-carnitine [endoplasmic reticulum] + gamma-Linolenyl carnitine [cytoplasm] <=> (R)-carnitine [cytoplasm] + gamma-Linolenyl carnitine [endoplasmic reticulum]. Genes: SLC22A5
- (6Z,9Z,12Z)-octadecatrienoyl-l-carnitine:carnitine antiport (Cytosol to mitochondira) (CARN1836Z9Z12Zt_m): (R)-carnitine [cytoplasm] + gamma-Linolenyl carnitine [mitochondrion] <=> (R)-carnitine [mitochondrion] + gamma-Linolenyl carnitine [cytoplasm]. Genes: SLC25A29 or SLC22A1 or SLC25A20 or SLC22A4 or SLC22A9
- Glucuronidated bile acid excretion (CDCA-24G) (CDCA24Gte): chenodeoxycholoyl-24-O-(beta-D-glucuronate) [cytoplasm] + ATP [cytoplasm] + H2O [cytoplasm] => chenodeoxycholoyl-24-O-(beta-D-glucuronate) [extracellular region] + ADP [cytoplasm] + H(+) [cytoplasm] + phosphate [cytoplasm]. Genes: ABCC2 or ABCB11 or ABCG2 or ABCC3
- Glucuronidated Compound Transport (CDCA-24G) (CDCA24Gtr): chenodeoxycholoyl-24-O-(beta-D-glucuronate) [endoplasmic reticulum] <=> chenodeoxycholoyl-24-O-(beta-D-glucuronate) [cytoplasm]
- Glucuronidated bile acid excretion (CDCA-3G) (CDCA3Gte): chenodeoxycholate 3-O-(beta-D-glucuronate) [cytoplasm] + ATP [cytoplasm] + H2O [cytoplasm] => ADP [cytoplasm] + chenodeoxycholate 3-O-(beta-D-glucuronate) [extracellular region] + H(+) [cytoplasm] + phosphate [cytoplasm]. Genes: ABCC2 or ABCB11 or ABCG2 or ABCC3
- Glucuronidated Compound Transport (CDCA-3G) (CDCA3Gtr): chenodeoxycholate 3-O-(beta-D-glucuronate) [endoplasmic reticulum] <=> chenodeoxycholate 3-O-(beta-D-glucuronate) [cytoplasm]
- Transport of Docosahexaenoate (CE0328t): ATP [cytoplasm] + (4Z,7Z,10Z,13Z,16Z,19Z)-docosahexaenoate [cytoplasm] + H2O [cytoplasm] => ADP [cytoplasm] + H(+) [cytoplasm] + (4Z,7Z,10Z,13Z,16Z,19Z)-docosahexaenoate [extracellular region] + phosphate [cytoplasm]
- Assumed Passive Diffusion into Extracellular Space (CE0737te): Malonic dialdehyde [extracellular region] <=> Malonic dialdehyde [cytoplasm]
- Transport of 6-Oxo-Prostaglandin F1Alpha, Lactate Antiport (CE0955te): 6-oxoprostaglandin F1alpha [extracellular region] + (S)-lactate [cytoplasm] <=> 6-oxoprostaglandin F1alpha [cytoplasm] + (S)-lactate [extracellular region]
- Transport of 6-Oxo-Prostaglandin F1Alpha, Intracellular (CE0955tr): 6-oxoprostaglandin F1alpha [endoplasmic reticulum] <=> 6-oxoprostaglandin F1alpha [cytoplasm]
- Transport of 12S-HHT, FATP (CE1243ATP): ATP [cytoplasm] + 12S-HHT [cytoplasm] + H2O [cytoplasm] => ADP [cytoplasm] + H(+) [cytoplasm] + 12S-HHT [extracellular region] + phosphate [cytoplasm]
- Transport of 12S-HHT by Diffusion (CE1243UPKt): 12S-HHT [extracellular region] => 12S-HHT [cytoplasm]
- Transport of 5-S-Cysteinyldopa (CE1261t): 5-S-Cysteinyldopa [extracellular region] <=> 5-S-Cysteinyldopa [cytoplasm]
- Transport of 5Beta-Cholestane-3Alpha, 7Alpha, 12Alpha, 24S, 25-Pentol, Active Transport (CE1273t1): Cholestane-3,7,12,24,25-pentol [cytoplasm] + ATP [cytoplasm] + H2O [cytoplasm] => Cholestane-3,7,12,24,25-pentol [extracellular region] + ADP [cytoplasm] + H(+) [cytoplasm] + phosphate [cytoplasm]. Genes: ABCB11 or ABCC3 or ABCC11
- Transport of 5Beta-Cholestane-3Alpha, 7Alpha, 12Alpha, 24S, 25-Pentol, Atiport with Bicarbonate (CE1273t2): hydrogencarbonate [extracellular region] + Cholestane-3,7,12,24,25-pentol [cytoplasm] <=> hydrogencarbonate [cytoplasm] + Cholestane-3,7,12,24,25-pentol [extracellular region]
- Active Transport of 8-Dehydrocholesterol (CE1297t): ATP [cytoplasm] + 8-Dehydrocholesterol [cytoplasm] + H2O [cytoplasm] => ADP [cytoplasm] + H(+) [cytoplasm] + 8-Dehydrocholesterol [extracellular region] + phosphate [cytoplasm]
- Transport of 8-Dehydrocholesterol, Diffusion (CE1297td): 8-Dehydrocholesterol [extracellular region] <=> 8-Dehydrocholesterol [cytoplasm]
- Transport of 17Alpha-Hydroxypregnenolone Sulfate, Extracellular (CE1352te): ATP [cytoplasm] + 17Alpha-Hydroxypregnenolone Sulfate [cytoplasm] + H2O [cytoplasm] => ADP [cytoplasm] + H(+) [cytoplasm] + 17Alpha-Hydroxypregnenolone Sulfate [extracellular region] + phosphate [cytoplasm]. Genes: ABCB1
- Transport of HomocysteineThiolactone (CE1401te): L-homocysteine thiolactone [extracellular region] <=> L-homocysteine thiolactone [cytoplasm]
- Transport (ATP-Dependent) into Extracellular Space (CE1447te): ATP [cytoplasm] + 11-dehydrothromboxane B2 [cytoplasm] + H2O [cytoplasm] => ADP [cytoplasm] + H(+) [cytoplasm] + 11-dehydrothromboxane B2 [extracellular region] + phosphate [cytoplasm]. Genes: ABCC1 or ABCC4
- Transport of N-Acetyl-L-Asparagine (CE1556td): N-alpha-acetyl-L-asparagine [extracellular region] <=> N-alpha-acetyl-L-asparagine [cytoplasm]
- Transport of 9-Cis-Retinoate (CE1617te): 9-cis-retinoate [extracellular region] <=> 9-cis-retinoate [cytoplasm]
- Transport by Oat1/Oat3 into Extracellular Space (CE1918te): 2-oxoglutarate [extracellular region] + 5-Hydroxytryptophol [cytoplasm] <=> 2-oxoglutarate [cytoplasm] + 5-Hydroxytryptophol [extracellular region]. Genes: SLC22A8 or SLC22A6
- Transport (ATP-Dependent) into Extracellular Space (CE2006te): ATP [cytoplasm] + 4-hydroxynon-2-enal [cytoplasm] + H2O [cytoplasm] => ADP [cytoplasm] + 4-hydroxynon-2-enal [extracellular region] + H(+) [cytoplasm] + phosphate [cytoplasm]. Genes: ABCC1
- 3-Methyl-Crotonyl-Glycine Transport, Extracellular (CE2026te): 3 Na(+) [extracellular region] + 3-methylcrotonyl glycine [extracellular region] + chloride [extracellular region] <=> 3 Na(+) [cytoplasm] + 3-methylcrotonyl glycine [cytoplasm] + chloride [cytoplasm]. Genes: SLC6A5
- 3-Methyl-Crotonyl-Glycine Transport, Mitochondrial (CE2026tm): 3-methylcrotonyl glycine [mitochondrion] => 3-methylcrotonyl glycine [cytoplasm]
- Transport of 3-Hydroxy-Isovalerate, Extracellular (3HIVActe/CE2028t): 3-hydroxyisovaleric acid [extracellular region] <=> 3-hydroxyisovaleric acid [cytoplasm]
- Transport of 3-Hydroxy-Isovalerate, Mitochondrial (3HIVActm): 3-hydroxyisovaleric acid [mitochondrion] => 3-hydroxyisovaleric acid [cytoplasm]
- Transport (ATP-Dependent) into Extracellular Space (CE2047te): ATP [cytoplasm] + 9,10-dihydroxy-(12Z)-octadecenoate [cytoplasm] + H2O [cytoplasm] => ADP [cytoplasm] + 9,10-dihydroxy-(12Z)-octadecenoate [extracellular region] + H(+) [cytoplasm] + phosphate [cytoplasm]
- Transport (ATP-Dependent) into Extracellular Space (CE2049te): ATP [cytoplasm] + 12,13-dihydroxy-(9Z)-octadecenoate [cytoplasm] + H2O [cytoplasm] => ADP [cytoplasm] + 12,13-dihydroxy-(9Z)-octadecenoate [extracellular region] + H(+) [cytoplasm] + phosphate [cytoplasm]
- Transport of 6, 7-Dihydroxy-1, 2, 3, 4-Tetrahydroisoquinoline (CE2172t): norsalsolinol [extracellular region] <=> norsalsolinol [cytoplasm]
- Transport of 3-O-Methyldopa (CE2176t): 3-O-methyl-L-dopa [extracellular region] + L-leucine [cytoplasm] <=> 3-O-methyl-L-dopa [cytoplasm] + L-leucine [extracellular region]
- Transport of 3-Methoxy-Tyrosine into Mitochondrial (CE2176tm): 3-O-methyl-L-dopa [cytoplasm] => 3-O-methyl-L-dopa [mitochondrion]
- Transport of 5Alpha-Androstane-3Alpha, 17Beta-Diol, Extracellular (CE2209te): 5alpha-androstane-3alpha,17beta-diol [cytoplasm] + ATP [cytoplasm] + H2O [cytoplasm] => ADP [cytoplasm] + 5alpha-androstane-3alpha,17beta-diol [extracellular region] + H(+) [cytoplasm] + phosphate [cytoplasm]. Genes: ABCB1
- Transport of Allopregnanolone, Extracellular (CE2211te): ATP [cytoplasm] + 3alpha-hydroxy-5alpha-pregnan-20-one [cytoplasm] + H2O [cytoplasm] => ADP [cytoplasm] + 3alpha-hydroxy-5alpha-pregnan-20-one [extracellular region] + H(+) [cytoplasm] + phosphate [cytoplasm]. Genes: ABCB1
- Transport of 6-Trans-Leukotriene B4, Active Transport (CE2445t): 6-trans-leukotriene B4 [cytoplasm] + ATP [cytoplasm] + H2O [cytoplasm] => ADP [cytoplasm] + 6-trans-leukotriene B4 [extracellular region] + H(+) [cytoplasm] + phosphate [cytoplasm]
- Transport of 11-Cis-Eicosenoate, Active (CE2510ABCt): (11Z)-eicosenoate [extracellular region] + ATP [cytoplasm] + H2O [cytoplasm] => (11Z)-eicosenoate [cytoplasm] + ADP [cytoplasm] + H(+) [cytoplasm] + phosphate [cytoplasm]. Genes: 11000_AT1 or SLC27A1 or SLC27A4 or SLC27A6 or SLC27A2 or SLC27A5
- Transport of 11-Cis-Eicosenoate (CE2510t): (11Z)-eicosenoate [cytoplasm] + ATP [cytoplasm] + H2O [cytoplasm] => (11Z)-eicosenoate [extracellular region] + ADP [cytoplasm] + H(+) [cytoplasm] + phosphate [cytoplasm]
- Ce2512Te (CE2512te): (13Z)-docosenoate [extracellular region] <=> (13Z)-docosenoate [cytoplasm]
- Transport of 15-Tetracosenoate, Active Transport (CE2513ATP): (15Z)-tetracosenoate [cytoplasm] + ATP [cytoplasm] + H2O [cytoplasm] => (15Z)-tetracosenoate [extracellular region] + ADP [cytoplasm] + H(+) [cytoplasm] + phosphate [cytoplasm]
- Transport of 15-Hydroxy- (8Z, 11Z, 13E)-Eicosatrienoate, Active (CE2537ABCt): ATP [cytoplasm] + 15(S)-HETrE [extracellular region] + H2O [cytoplasm] => ADP [cytoplasm] + H(+) [cytoplasm] + 15(S)-HETrE [cytoplasm] + phosphate [cytoplasm]. Genes: 11000_AT1 or SLC27A1 or SLC27A4 or SLC27A6 or SLC27A2 or SLC27A5
- Transport of 15-Hydroxy- (8Z, 11Z, 13E)-Eicosatrienoate, Active Transport (CE2537ATP): ATP [cytoplasm] + 15(S)-HETrE [cytoplasm] + H2O [cytoplasm] => ADP [cytoplasm] + H(+) [cytoplasm] + 15(S)-HETrE [extracellular region] + phosphate [cytoplasm]
- Transport by Ent1/Ent2 into Extracellular Space (CE2705t): L-erythro-7,8-dihydrobiopterin [extracellular region] <=> L-erythro-7,8-dihydrobiopterin [cytoplasm]. Genes: SLC29A1 or SLC29A2
- Transport of O-Methylhippurate, Extracellular (CE2934t): o-methylhippuric acid [extracellular region] <=> o-methylhippuric acid [cytoplasm]
- Transport of Cis, Cis-11, 14-Eicosadienoyl Coenzyme A, Active Transport (CE4843t/HMR_0431): (11Z,14Z)-eicosadienoate [cytoplasm] + ATP [cytoplasm] + H2O [cytoplasm] => (11Z,14Z)-eicosadienoate [extracellular region] + ADP [cytoplasm] + H(+) [cytoplasm] + phosphate [cytoplasm]. Genes: ABCA1
- Transport of Cis, Cis-11, 14-Eicosadienoyl Coenzyme A, Diffusion (CE4843td/HMR_0428): (11Z,14Z)-eicosadienoate [extracellular region] <=> (11Z,14Z)-eicosadienoate [cytoplasm]. Genes: 11000_AT1 or CD36 or FABP4 or FABP5 or FABP6 or FABP7 or FABP9 or FABP3 or FABP2 or FABP1 or FABP12 or SLC27A1 or SLC27A4 or SLC27A6
- Transport (ATP-Dependent) into Extracellular Space (CE4877te): ATP [cytoplasm] + 15-deoxy-Delta(12,14)-prostaglandin J2 [cytoplasm] + H2O [cytoplasm] => ADP [cytoplasm] + H(+) [cytoplasm] + 15-deoxy-Delta(12,14)-prostaglandin J2 [extracellular region] + phosphate [cytoplasm]. Genes: ABCC1 or ABCC4
- Transport by Pmat Transporter into Extracellular Space (CE4890te): H(+) (translocated) [extracellular region] + (S)-N-Methylsalsolinol [extracellular region] <=> H(+) (translocated) [cytoplasm] + (S)-N-Methylsalsolinol [cytoplasm]. Genes: SLC29A4
- Facilitated Diffusion Through Uniport Oct2 into Extracellular Space (CE4890te2): (S)-N-Methylsalsolinol [extracellular region] <=> (S)-N-Methylsalsolinol [cytoplasm]. Genes: SLC22A2
- Isovalerylglycine Transport, Extracellular (CE4968te): 3 Na(+) [extracellular region] + N-isovalerylglycine [extracellular region] + chloride [extracellular region] <=> 3 Na(+) [cytoplasm] + N-isovalerylglycine [cytoplasm] + chloride [cytoplasm]. Genes: SLC6A5
- Isovalerylglycine Transport, Mitochondrial (CE4968tm): N-isovalerylglycine [mitochondrion] => N-isovalerylglycine [cytoplasm]
- 2-Methylbutyrylglycine Transport, Extracellular (CE4970te): 3 Na(+) [extracellular region] + N-(2-methylbutanoyl)glycine [extracellular region] + chloride [extracellular region] <=> 3 Na(+) [cytoplasm] + N-(2-methylbutanoyl)glycine [cytoplasm] + chloride [cytoplasm]. Genes: SLC6A5
- 2-Methylbutyrylglycine Transport, Mitochondrial (CE4970tm): N-(2-methylbutanoyl)glycine [mitochondrion] => N-(2-methylbutanoyl)glycine [cytoplasm]
- Transport of 5-S-Glutathionyl-Dopamine (CE5025t): ATP [cytoplasm] + 5-S-glutathionyl-dopamine [cytoplasm] + H2O [cytoplasm] => ADP [cytoplasm] + 5-S-glutathionyl-dopamine [extracellular region] + H(+) [cytoplasm] + phosphate [cytoplasm]. Genes: ABCC1 or RALBP1
- Transport of 5-S-Glutathionyl-L-Dopa (CE5026t): ATP [cytoplasm] + 5-S-glutathionyl-L-DOPA [cytoplasm] + H2O [cytoplasm] => ADP [cytoplasm] + H(+) [cytoplasm] + 5-S-glutathionyl-L-DOPA [extracellular region] + phosphate [cytoplasm]. Genes: ABCC1 or RALBP1
- Transport of 21-Hydroxyallopregnanolone, Extracellular (CE5072te): ATP [cytoplasm] + 3alpha,21-dihydroxy-5alpha-pregnane-20-one [cytoplasm] + H2O [cytoplasm] => ADP [cytoplasm] + H(+) [cytoplasm] + 3alpha,21-dihydroxy-5alpha-pregnane-20-one [extracellular region] + phosphate [cytoplasm]. Genes: ABCB1
- Transport of 15-Deoxy-Pgd2, Antiport with Lactate (CE5304t): (S)-lactate [extracellular region] + 15-deoxy-PGD2 [cytoplasm] <=> (S)-lactate [cytoplasm] + 15-deoxy-PGD2 [extracellular region]
- Transport of 6, 7-Dihydroxy-1, 2, 3, 4-Tetrahydroisoquinoline (CE5629t): 1,2-Dehydrosalsolinol [extracellular region] <=> 1,2-Dehydrosalsolinol [cytoplasm]
- Peroxynitrite Diffusion, Cytosol (CE5643te): peroxynitrite [extracellular region] <=> peroxynitrite [cytoplasm]
- Transport of Androsterone Sulfate (CE6031t): androsterone 3alpha-sulfate [extracellular region] <=> androsterone 3alpha-sulfate [cytoplasm]
- 5-Methoxytryptophol Transport, Cytosol (CE6205te): 5-Methoxytryptophol [extracellular region] <=> 5-Methoxytryptophol [cytoplasm]. Genes: SLC22A8 or SLC22A6
- Transport of W-Hydroxyl Leukotriene B4, Intracellular Transport (LEUKTRB4WOHtr): ATP [endoplasmic reticulum] + 20-hydroxy-leukotriene B4 [endoplasmic reticulum] + H2O [endoplasmic reticulum] => ADP [endoplasmic reticulum] + 20-hydroxy-leukotriene B4 [cytoplasm] + H(+) [endoplasmic reticulum] + phosphate [endoplasmic reticulum]
- Transport of 5, 12, 20-Trihete, Active Transport (CE6247t/LEUKTRB4WOHt): ATP [cytoplasm] + 20-hydroxy-leukotriene B4 [cytoplasm] + H2O [cytoplasm] => ADP [cytoplasm] + 20-hydroxy-leukotriene B4 [extracellular region] + H(+) [cytoplasm] + phosphate [cytoplasm]
- Transport of 15(R)-HEPE, Endoplasmatic Reticulum, Active Transport (CE7081tr): ATP [endoplasmic reticulum] + 15(R)-HEPE [endoplasmic reticulum] + H2O [endoplasmic reticulum] => ADP [endoplasmic reticulum] + H(+) [endoplasmic reticulum] + 15(R)-HEPE [cytoplasm] + phosphate [endoplasmic reticulum]
- Transport of 15(R)-HEPE, Extracellular Space, Active Transport (CE7081tm): ATP [cytoplasm] + 15(R)-HEPE [cytoplasm] + H2O [cytoplasm] => ADP [cytoplasm] + H(+) [cytoplasm] + 15(R)-HEPE [extracellular region] + phosphate [cytoplasm]
- Transport of 15(S)-HEPE, Active Transport (CE7082ATP): ATP [cytoplasm] + (15S)-hydroxy-(5Z,8Z,11Z,13E,17Z)-eicosapentaenoate [cytoplasm] + H2O [cytoplasm] => ADP [cytoplasm] + H(+) [cytoplasm] + (15S)-hydroxy-(5Z,8Z,11Z,13E,17Z)-eicosapentaenoate [extracellular region] + phosphate [cytoplasm]
- Transport of 15(S)-HEPE, Diffusion (CE7082UPKt): (15S)-hydroxy-(5Z,8Z,11Z,13E,17Z)-eicosapentaenoate [extracellular region] => (15S)-hydroxy-(5Z,8Z,11Z,13E,17Z)-eicosapentaenoate [cytoplasm]
- Transport of Leukotriene B5, Active Transport (CE7083t): ATP [cytoplasm] + leukotriene B5 [cytoplasm] + H2O [cytoplasm] => ADP [cytoplasm] + H(+) [cytoplasm] + leukotriene B5 [extracellular region] + phosphate [cytoplasm]
- Transport (ATP-Dependent) into Extracellular Space (CE7085te): ATP [cytoplasm] + 5-hydroxy-(6E,8Z,11Z,14Z,17Z)-eicosapentaenoate [cytoplasm] + H2O [cytoplasm] => ADP [cytoplasm] + H(+) [cytoplasm] + 5-hydroxy-(6E,8Z,11Z,14Z,17Z)-eicosapentaenoate [extracellular region] + phosphate [cytoplasm]. Genes: ABCC1 or ABCC4
- Transport (ATP-Dependent) into Extracellular Space (CE7090te): ATP [cytoplasm] + (18R)-hydroxy-(5Z,8Z,11Z,14Z,16E)-eicosapentaenoate [cytoplasm] + H2O [cytoplasm] => ADP [cytoplasm] + H(+) [cytoplasm] + (18R)-hydroxy-(5Z,8Z,11Z,14Z,16E)-eicosapentaenoate [extracellular region] + phosphate [cytoplasm]. Genes: ABCC1 or ABCC4
- Transport (ATP-Dependent) into Extracellular Space (CE7096te): ATP [cytoplasm] + (5S,15S)-dihydroxy-(6E,8Z,11Z,13E)-eicosatetraenoate [cytoplasm] + H2O [cytoplasm] => ADP [cytoplasm] + H(+) [cytoplasm] + (5S,15S)-dihydroxy-(6E,8Z,11Z,13E)-eicosatetraenoate [extracellular region] + phosphate [cytoplasm]. Genes: ABCC1 or ABCC4
- Transport of 14, 15-DIHETE, Active Transport (CE7172ATP): ATP [cytoplasm] + 14,15-DiHETE [cytoplasm] + H2O [cytoplasm] => ADP [cytoplasm] + H(+) [cytoplasm] + 14,15-DiHETE [extracellular region] + phosphate [cytoplasm]
- Transport of 14, 15-DIHETE, Diffusion (CE7172UPKt): 14,15-DiHETE [extracellular region] => 14,15-DiHETE [cytoplasm]
- Transport of Cholesterol Sulfate, Extracellular Space, within Lipoproteins (CHSTEROLSte): cholesterol sulfate [cytoplasm] => cholesterol sulfate [extracellular region]
- HMR 7949 (HMR_7949): cholesterol sulfate [endoplasmic reticulum] <=> cholesterol sulfate [cytoplasm]
- Chloride Transport via Hydroxide Antiport (2:1) (CLOHtex2_1): 2 chloride [extracellular region] + H2O [cytoplasm] => 2 chloride [cytoplasm] + H2O [extracellular region]. Genes: SLC26A6
- Transport of Cocaine (COKEte): cocaine [extracellular region] <=> cocaine [cytoplasm]
- Transport of Cocaine, Endoplasmic Reticulum (COKEtr): cocaine [endoplasmic reticulum] <=> cocaine [cytoplasm]
- Coprostanol ABC bile acid transporter (COPROSTabc): coprostanol [cytoplasm] + ATP [cytoplasm] + H2O [cytoplasm] => ADP [cytoplasm] + coprostanol [extracellular region] + H(+) [cytoplasm] + phosphate [cytoplasm]. Genes: ABCC2 or ABCB11 or ABCC3 or ABCC4
- Coprostanol transport via bicarbonate countertransport (COPROSTt): hydrogencarbonate [extracellular region] + coprostanol [cytoplasm] <=> hydrogencarbonate [cytoplasm] + coprostanol [extracellular region]. Genes: SLC51A or SLC51B or SLCO1B3 or SLCO1B1
- Coprostanol transport via sodium cotransport (COPROSTt2): coprostanol [extracellular region] + 2 Na(+) [extracellular region] => coprostanol [cytoplasm] + 2 Na(+) [cytoplasm]. Genes: SLC10A2 or SLC10A1
- Core4 (Mucin O-Glycan) Export (CORE4t): Core 4 [Golgi apparatus] => Core 4 [extracellular region]
- Extracellular Transport of Cortisone (CORTSNt): cortisone [extracellular region] <=> cortisone [cytoplasm]
- Intracellular Transport of Cortisone (CORTSNti): cortisone [endoplasmic reticulum] <=> cortisone [cytoplasm]
- Excretion of carboxy-gliclazide into bile (CRGLZABCt): ATP [cytoplasm] + Carboxy-gliclazide [cytoplasm] + H2O [cytoplasm] => ADP [cytoplasm] + H(+) [cytoplasm] + Carboxy-gliclazide [extracellular region] + phosphate [cytoplasm]
- Excretion of carboxy-gliclazide into hepatic vein (CRGLZtev): Carboxy-gliclazide [extracellular region] <=> Carboxy-gliclazide [cytoplasm]
- CRGLZitr (CRGLZitr): Carboxy-gliclazide [endoplasmic reticulum] <=> Carboxy-gliclazide [cytoplasm]
- Carnitine Transport by Atb0 (CRNATBtc): (R)-carnitine [extracellular region] + 2 Na(+) [extracellular region] + chloride [extracellular region] => (R)-carnitine [cytoplasm] + 2 Na(+) [cytoplasm] + chloride [cytoplasm]. Genes: SLC6A14
- Transport of Creatinine (CRTNtr): creatinine [extracellular region] <=> creatinine [cytoplasm]
- HMR 9619 (HMR_9619): H(+) (translocated) [extracellular region] + creatinine [extracellular region] => H(+) (translocated) [cytoplasm] + creatinine [cytoplasm]. Genes: SLC47A1 or SLC47A2
- Exit of cerivastatin-M1 into hepatic vein (CRVS1tev): Cerivastatin-M1 [extracellular region] <=> Cerivastatin-M1 [cytoplasm]
- Cerivastatin uptake by hepatocytes by active transport (CRVSATPthc): ATP [cytoplasm] + Cerivastatin [extracellular region] + H2O [cytoplasm] => ADP [cytoplasm] + H(+) [cytoplasm] + Cerivastatin [cytoplasm] + phosphate [cytoplasm]
- Efflux of cerivastatin by P-gp or BCRP from the enterocytes into lumen (CRVSATPtu): ATP [cytoplasm] + Cerivastatin [cytoplasm] + H2O [cytoplasm] => ADP [cytoplasm] + H(+) [cytoplasm] + Cerivastatin [extracellular region] + phosphate [cytoplasm]. Genes: ABCG2 or ABCB1
- Efflux of cerivastatin-M1 into bile (CRVSM1teb): ATP [cytoplasm] + Cerivastatin-M1 [cytoplasm] + H2O [cytoplasm] => ADP [cytoplasm] + H(+) [cytoplasm] + Cerivastatin-M1 [extracellular region] + phosphate [cytoplasm]. Genes: ABCG2
- CRVSM22itr (CRVSM22itr): Cerivastatin-M22 [endoplasmic reticulum] <=> Cerivastatin-M22 [cytoplasm]
- Efflux of cerivastatin-M23 into bile (CRVSM23teb): ATP [cytoplasm] + Cerivastatin-M23 [cytoplasm] + H2O [cytoplasm] => ADP [cytoplasm] + H(+) [cytoplasm] + Cerivastatin-M23 [extracellular region] + phosphate [cytoplasm]. Genes: ABCG2
- Exit of cerivastatin-M23 into hepatic vein (CRVSM23tev): Cerivastatin-M23 [extracellular region] <=> Cerivastatin-M23 [cytoplasm]
- Exit of cerivastatin-M24 into hepatic vein (CRVSM24tev): Cerivastatin-M24 [extracellular region] <=> Cerivastatin-M24 [cytoplasm]
- CRVSM24itr (CRVSM24itr): Cerivastatin-M24 [endoplasmic reticulum] <=> Cerivastatin-M24 [cytoplasm]
- Efflux of cerivastatin-M24 into bile (CRVSM24teb): ATP [cytoplasm] + Cerivastatin-M24 [cytoplasm] + H2O [cytoplasm] => ADP [cytoplasm] + H(+) [cytoplasm] + Cerivastatin-M24 [extracellular region] + phosphate [cytoplasm]. Genes: ABCG2
- CRVSM31itr (CRVSM31itr): Cerivastatin-M31 [endoplasmic reticulum] <=> Cerivastatin-M31 [cytoplasm]
- Cerivastatin uptake by enterocytes (CRVStu): Cerivastatin [extracellular region] <=> Cerivastatin [cytoplasm]
- CRVSitr (CRVSitr): Cerivastatin [endoplasmic reticulum] <=> Cerivastatin [cytoplasm]
- Cerivastatin uptake by hepatocytes (CRVSthc): hydrogencarbonate [extracellular region] + Cerivastatin [cytoplasm] <=> hydrogencarbonate [cytoplasm] + Cerivastatin [extracellular region]. Genes: SLCO1B1
- Efflux of cyclosporine-sulphate into bile (CSASULPteb): ATP [cytoplasm] + cyclosporin A sulfate [cytoplasm] + H2O [cytoplasm] => ADP [cytoplasm] + H(+) [cytoplasm] + cyclosporin A sulfate [extracellular region] + phosphate [cytoplasm]
- Efflux of cyclosporine-sulphate into hepatic vein (CSASULPtev): cyclosporin A sulfate [extracellular region] <=> cyclosporin A sulfate [cytoplasm]
- Uptake of cyclosporine by the enterocytes (CSAtd): cyclosporin A [extracellular region] <=> cyclosporin A [cytoplasm]
- CSAitr (CSAitr): cyclosporin A [endoplasmic reticulum] <=> cyclosporin A [cytoplasm]
- Efflux of cyclosporine by P-gp from the enterocytes into lumen (CSAtu): ATP [cytoplasm] + cyclosporin A [cytoplasm] + H2O [cytoplasm] => ADP [cytoplasm] + cyclosporin A [extracellular region] + H(+) [cytoplasm] + phosphate [cytoplasm]. Genes: ABCB1
- CYSACMPitr (CYSACMPitr): S-(5-acetamido-2-hydroxyphenyl)cysteine [endoplasmic reticulum] <=> S-(5-acetamido-2-hydroxyphenyl)cysteine [cytoplasm]
- Efflux of cysteine-conjugate-acetaminophen into hepatic vein (CYSAMPtev): ATP [cytoplasm] + S-(5-acetamido-2-hydroxyphenyl)cysteine [cytoplasm] + H2O [cytoplasm] => ADP [cytoplasm] + H(+) [cytoplasm] + S-(5-acetamido-2-hydroxyphenyl)cysteine [extracellular region] + phosphate [cytoplasm]
- Transport of CysAsnMet, Extracellular (CYSASNMETt): H(+) (translocated) [extracellular region] + Cystyl-Asparaginyl-Methionine [extracellular region] <=> H(+) (translocated) [cytoplasm] + Cystyl-Asparaginyl-Methionine [cytoplasm]. Genes: SLC15A1 or SLC15A2
- Transport of CysAspPhe, Extracellular (CYSASPPHEt): H(+) (translocated) [extracellular region] + Cystyl-Aspartyl-Phenylalanine [extracellular region] <=> H(+) (translocated) [cytoplasm] + Cystyl-Aspartyl-Phenylalanine [cytoplasm]. Genes: SLC15A1 or SLC15A2
- Cysteine Transport by B0At3 (CYSB0AT3tc): Na(+) [extracellular region] + chloride [extracellular region] + L-cysteine [extracellular region] => Na(+) [cytoplasm] + chloride [cytoplasm] + L-cysteine [cytoplasm]. Genes: CLTRN and SLC6A18
- Transport of CysCys, Extracellular (CYSCYSt): H(+) (translocated) [extracellular region] + Cystyl-Cysteine [extracellular region] <=> H(+) (translocated) [cytoplasm] + Cystyl-Cysteine [cytoplasm]. Genes: SLC15A1 or SLC15A2
- Transport of CysGlnMet, Extracellular (CYSGLNMETt): H(+) (translocated) [extracellular region] + Cystyl-Glutaminyl-Methionine [extracellular region] <=> H(+) (translocated) [cytoplasm] + Cystyl-Glutaminyl-Methionine [cytoplasm]. Genes: SLC15A1 or SLC15A2
- Transport of CysGluHis, Extracellular (CYSGLUHISt): H(+) (translocated) [extracellular region] + Cystyl-Glutamyl-Histidine [extracellular region] <=> H(+) (translocated) [cytoplasm] + Cystyl-Glutamyl-Histidine [cytoplasm]. Genes: SLC15A1 or SLC15A2
- Transport of CysGluTrp, Extracellular (CYSGLUTRPt): H(+) (translocated) [extracellular region] + Cystyl-Glutamyl-Tryptophan [extracellular region] <=> H(+) (translocated) [cytoplasm] + Cystyl-Glutamyl-Tryptophan [cytoplasm]. Genes: SLC15A1 or SLC15A2
- Transport of CysLeuThr, Extracellular (CYSLEUTHRt): H(+) (translocated) [extracellular region] + Cystyl-Leucyl-Threonine [extracellular region] <=> H(+) (translocated) [cytoplasm] + Cystyl-Leucyl-Threonine [cytoplasm]. Genes: SLC15A1 or SLC15A2
- Transport of CysSerMet, Extracellular (CYSSERMETt): H(+) (translocated) [extracellular region] + Cystyl-Seryl-Methionine [extracellular region] <=> H(+) (translocated) [cytoplasm] + Cystyl-Seryl-Methionine [cytoplasm]. Genes: SLC15A1 or SLC15A2
- Transport of CystyrAsn, Extracellular (CYSTYRASNt): H(+) (translocated) [extracellular region] + Cystyl-Tyrosyl-Asparagine [extracellular region] <=> H(+) (translocated) [cytoplasm] + Cystyl-Tyrosyl-Asparagine [cytoplasm]. Genes: SLC15A1 or SLC15A2
- Glucuronidated bile acid excretion (DCA-24g) (DCA24Gte): Deoxycholic acid-24glucuronide, CDA-24G [cytoplasm] + ATP [cytoplasm] + H2O [cytoplasm] => Deoxycholic acid-24glucuronide, CDA-24G [extracellular region] + ADP [cytoplasm] + H(+) [cytoplasm] + phosphate [cytoplasm]. Genes: ABCC2 or ABCB11 or ABCG2 or ABCC3
- Glucuronidated Compound Transport (DCA-24g) (DCA24Gtr): Deoxycholic acid-24glucuronide, CDA-24G [endoplasmic reticulum] <=> Deoxycholic acid-24glucuronide, CDA-24G [cytoplasm]
- Glucuronidated bile acid excretion (DCA-3G) (DCA3Gte): deoxycholic acid 3-glucuronide [cytoplasm] + ATP [cytoplasm] + H2O [cytoplasm] => ADP [cytoplasm] + deoxycholic acid 3-glucuronide [extracellular region] + H(+) [cytoplasm] + phosphate [cytoplasm]. Genes: ABCC2 or ABCB11 or ABCG2 or ABCC3
- Glucuronidated Compound Transport (DCA-3G) (DCA3Gtr): deoxycholic acid 3-glucuronide [endoplasmic reticulum] <=> deoxycholic acid 3-glucuronide [cytoplasm]
- Deoxycholic acid 3-sulfate ABC bile acid transporter (DCA3Sabc): Deoxycholic acid 3-sulfate [cytoplasm] + ATP [cytoplasm] + H2O [cytoplasm] => Deoxycholic acid 3-sulfate [extracellular region] + ADP [cytoplasm] + H(+) [cytoplasm] + phosphate [cytoplasm]. Genes: ABCC2 or ABCG2 or ABCC3 or ABCC4
- Deoxycholic acid 3-sulfate transport via bicarbonate countertransport (DCA3St): Deoxycholic acid 3-sulfate [extracellular region] + hydrogencarbonate [cytoplasm] <=> Deoxycholic acid 3-sulfate [cytoplasm] + hydrogencarbonate [extracellular region]. Genes: SLCO1B3 or SLCO1B1
- Transport of Lauroyl Carnitine into Extra Cellular Space (DDECCRNe): O-dodecanoyl-R-carnitine [cytoplasm] => O-dodecanoyl-R-carnitine [extracellular region]
- Transport of Dodecenoyl Carnitine into Extra Cellular Space (DDECE1CRNe): O-[(5Z)-dodecenoyl]carnitine [cytoplasm] => O-[(5Z)-dodecenoyl]carnitine [extracellular region]
- Transport of Decadienoyl Carnitine into the Extra Cellular Space (DECDICRNe): (4S)-4-[(2E,4Z)-2,4-Decadienoyloxy]-4-(trimethylammonio)butanoate [cytoplasm] => (4S)-4-[(2E,4Z)-2,4-Decadienoyloxy]-4-(trimethylammonio)butanoate [extracellular region]
- Exit of deoxy-fluvastatin-dinor into hepatic vein for excretion in urine (DEOXFVStev): Deoxy-fluvastatin-dinor [extracellular region] <=> Deoxy-fluvastatin-dinor [cytoplasm]
- DEOXFVSitx (DEOXFVSitx): Deoxy-fluvastatin-dinor [peroxisome] <=> Deoxy-fluvastatin-dinor [cytoplasm]
- DESFVSitr (DESFVSitr): N-desisopropyl-fluvastatin [endoplasmic reticulum] <=> N-desisopropyl-fluvastatin [cytoplasm]
- Efflux of N-desisopropyl-fluvastatin into bile for excretion into faeces (DESFVSteb): ATP [cytoplasm] + N-desisopropyl-fluvastatin [cytoplasm] + H2O [cytoplasm] => ADP [cytoplasm] + H(+) [cytoplasm] + N-desisopropyl-fluvastatin [extracellular region] + phosphate [cytoplasm]
- Transport of 6,7-Dihydrobiopterin (DHBPTt): (6R)-L-erythro-6,7-dihydrobiopterin [extracellular region] <=> (6R)-L-erythro-6,7-dihydrobiopterin [cytoplasm]
- Transport of 3Alpha, 7Alpha-Dihydroxy-5Beta-Cholestanate, Sodium Symport (DHCHOLESTANATEt): 3alpha,7alpha-dihydroxy-5beta-cholestan-26-oic acid [extracellular region] + Na(+) [extracellular region] <=> 3alpha,7alpha-dihydroxy-5beta-cholestan-26-oic acid [cytoplasm] + Na(+) [cytoplasm]. Genes: SLC10A1
- Dihydroceramide Transport, Endoplasmatic Reticulum (DHCRMter): Dihydroceramide (homo sapiens) [cytoplasm] => Dihydroceramide (homo sapiens) [endoplasmic reticulum]
- Dihydroceramide Transport, Golgi Apparatus (DHCRMtg): Dihydroceramide (homo sapiens) [cytoplasm] => Dihydroceramide (homo sapiens) [Golgi apparatus]
- Dhea Transport by ABCa11 (DHEASABCCte): ATP [cytoplasm] + dehydroepiandrosterone 3-sulfate [cytoplasm] + H2O [cytoplasm] => ADP [cytoplasm] + H(+) [cytoplasm] + dehydroepiandrosterone 3-sulfate [extracellular region] + phosphate [cytoplasm]. Genes: ABCC11

Group: transport reactions (part 12 of 22)
